A KEGG organism pathway
Organism: Pseudomonas promysalinigenes (Prokaryotes > Bacteria > other Gammaproteobacteria > Pseudomonas)
Derived from the reference map by orthology, which does not show that the pathway is active here.
Only part of this genome's gene assignments is listed here.

Genes:
ppk1 (HU725_022075): polyphosphate kinase [K00937; EC 2.7.4.1]
pnp (HU725_003370): polyribonucleotide nucleotidyltransferase [K00962; EC 2.7.7.8]
eno (HU725_017505): enolase 1/2/3 [K01689; EC 4.2.1.11]
rho (HU725_022060): transcription termination factor Rho [K03628]
recQ (HU725_016520): ATP-dependent DNA helicase RecQ [K03654; EC 5.6.2.4]
hfq (HU725_020485): host factor-I protein [K03666]
rhlB (HU725_004120): ATP-dependent RNA helicase RhlB [K03732; EC 5.6.2.7]
dnaK (HU725_003260): molecular chaperone DnaK [K04043]
groL (HU725_004440): chaperonin GroEL [K04077; EC 5.6.1.7]
HU725_006705: DEAD/DEAH box helicase [K05592; EC 5.6.2.7]
rne (HU725_006925): ribonuclease E [K08300; EC 3.1.26.12]
rnr (HU725_020410): ribonuclease R [K12573; EC 3.1.13.1]

The pathway described above: RNA degradation - Pseudomonas promysalinigenes
KEGG pathway pprg03018
Class: Genetic Information Processing > Folding, sorting and degradation

The correct processing, quality control and turnover of cellular RNA molecules are critical to many aspects in the expression of genetic information. In eukaryotes, two major pathways of mRNA decay exist and both pathways are initiated by poly(A) shortening of the mRNA. In the 5' to 3' pathway, this is followed by decapping which then permits the 5' to 3' exonucleolytic degradation of transcripts. In the 3' to 5' pathway, the exosome, a large multisubunit complex, plays a key role. The exosome exists in archaeal cells, too. In bacteria, endoribonuclease E, a key enzyme involved in RNA decay and processing, organizes a protein complex called degradosome. RNase E or R interacts with the phosphate-dependent exoribonuclease polynucleotide phosphorylase, DEAD-box helicases, and additional factors in the RNA-degrading complex.
